A KEGG organism pathway
Organism: Aquitalea sp. USM4 (Prokaryotes > Bacteria > Betaproteobacteria > Aquitalea)
Genes are placed on KEGG's reference pathway by orthology. The organism may not use every step.

## Reaction sequence 1
1. Oxaloacetate + Propanoyl-CoA <=> 2-Methylcitrate. 2-Methylcitrate + CoA <=> Propanoyl-CoA + Oxaloacetate + H2O (R00931, EC 2.3.3.5). Catalysed by 2-methylcitrate synthase: DKK66_15650.
2. 2-Methylcitrate => 2-Methyl-trans-aconitate. 2-Methylcitrate <=> 2-Methyl-trans-aconitate + H2O (R11263, EC 4.2.1.117). Catalysed by 2-methylcitrate dehydratase (2-methyl-trans-aconitate forming): acnD (DKK66_15645).
3. 2-Methyl-trans-aconitate <=> (Z)-But-2-ene-1,2,3-tricarboxylate (R11264, EC 5.3.3.-). Catalysed by 2-methylaconitate isomerase: prpF (DKK66_15640).
4. (Z)-But-2-ene-1,2,3-tricarboxylate <=> (2S,3R)-3-Hydroxybutane-1,2,3-tricarboxylate. (2S,3R)-3-Hydroxybutane-1,2,3-tricarboxylate <=> (Z)-But-2-ene-1,2,3-tricarboxylate + H2O (R04425, EC 4.2.1.99). Catalysed by aconitate hydratase 2 / 2-methylisocitrate dehydratase: acnB (DKK66_18310).
5. (2S,3R)-3-Hydroxybutane-1,2,3-tricarboxylate <=> Succinate. (2S,3R)-3-Hydroxybutane-1,2,3-tricarboxylate <=> Pyruvate + Succinate (R00409, EC 4.1.3.30). Catalysed by isocitrate/methylisocitrate lyase: DKK66_11925; methylisocitrate lyase: DKK66_15655.
6. Succinate => Fumarate. Quinone + Succinate <=> Hydroquinone + Fumarate (R02164, EC 1.3.5.1). Catalysed by succinate dehydrogenase flavoprotein subunit: sdhA (DKK66_03110); succinate dehydrogenase iron-sulfur subunit: sdhB (DKK66_03105); succinate dehydrogenase cytochrome b subunit: sdhC (DKK66_03120); succinate dehydrogenase membrane anchor subunit: sdhD (DKK66_03115).
7. Fumarate => (S)-Malate. (S)-Malate <=> Fumarate + H2O (R01082, EC 4.2.1.2). Catalysed by fumarate hydratase, class I: DKK66_12395.
8. (S)-Malate => Oxaloacetate. (S)-Malate + NAD+ <=> Oxaloacetate + NADH + H+ (R00342, EC 1.1.1.37). Catalysed by malate dehydrogenase: DKK66_03130.

## Further reactions
* 3-Oxopropanoate => Acetyl-CoA. 3-Oxopropanoate + CoA + NAD+ <=> Acetyl-CoA + CO2 + NADH + H+ (R00705, EC 1.2.1.18, 1.2.1.27). Catalysed by malonate-semialdehyde dehydrogenase (acetylating) / methylmalonate-semialdehyde dehydrogenase: mmsA (DKK66_02370), mmsA (DKK66_13920), mmsA (DKK66_14750).
* 3-Oxopropanoate => Acetyl-CoA. 3-Oxopropanoate + CoA + NADP+ <=> Acetyl-CoA + CO2 + NADPH + H+ (R00706, EC 1.2.1.18). Catalysed by malonate-semialdehyde dehydrogenase (acetylating) / methylmalonate-semialdehyde dehydrogenase: mmsA.
* Propanoyl-CoA <=> Propionyladenylate. Propionyladenylate + CoA <=> AMP + Propanoyl-CoA (R00926, EC 6.2.1.1, 6.2.1.17). Catalysed by acetyl-CoA synthetase: acs (DKK66_01865); propionyl-CoA synthetase: DKK66_06240.
* Propionyladenylate <=> Propanoate. ATP + Propanoate <=> Diphosphate + Propionyladenylate (R01354, EC 6.2.1.1, 6.2.1.17). Catalysed by acetyl-CoA synthetase: acs; propionyl-CoA synthetase: DKK66_06240.
* Propanoyl phosphate <=> Propanoyl-CoA. Propanoyl-CoA + Orthophosphate <=> Propanoyl phosphate + CoA (R00921, EC 2.3.1.8). Catalysed by phosphate acetyltransferase: DKK66_11125; phosphate acetyltransferase: DKK66_15880.
* 2-Oxobutanoate <=> Propanoyl-CoA. 2-Oxobutanoate + CoA <=> Propanoyl-CoA + Formate (R06987, EC 2.3.1.54). Catalysed by formate C-acetyltransferase: pflB (DKK66_15195).
* Enzyme N6-(dihydrolipoyl)lysine => Enzyme N6-(lipoyl)lysine. Enzyme N6-(dihydrolipoyl)lysine + NAD+ <=> Enzyme N6-(lipoyl)lysine + NADH + H+ (R07618, EC 1.8.1.4). Catalysed by dihydrolipoyl dehydrogenase: lpdA (DKK66_03075), lpdA (DKK66_08560).
* Propanoate <=> Propanoyl phosphate. ATP + Propanoate <=> ADP + Propanoyl phosphate (R01353, EC 2.7.2.1). Catalysed by acetate kinase: DKK66_11120, DKK66_15885.
* 3-Oxopropanoate <=> beta-Alanine. L-Alanine + 3-Oxopropanoate <=> Pyruvate + beta-Alanine (R00907, EC 2.6.1.18). Catalysed by beta-alanine--pyruvate transaminase: DKK66_14755.
* beta-Alanine <=> 3-Oxopropanoate. beta-Alanine + 2-Oxoglutarate <=> 3-Oxopropanoate + L-Glutamate (R00908, EC 2.6.1.19). Catalysed by 4-aminobutyrate aminotransferase: gabT (DKK66_04960), gabT (DKK66_12165).
* Acetyl-CoA => Malonyl-CoA. ATP + Acetyl-CoA + HCO3- <=> ADP + Orthophosphate + Malonyl-CoA (R00742, EC 6.4.1.2). Catalysed by acetyl-CoA carboxylase, biotin carboxylase subunit: accC (DKK66_03975), DKK66_15310; acetyl-CoA carboxylase carboxyl transferase subunit alpha: DKK66_00015; acetyl-CoA carboxylase carboxyl transferase subunit beta: DKK66_14370; acetyl-CoA carboxylase biotin carboxyl carrier protein: DKK66_03970, DKK66_15315.
* (S)-Methylmalonate semialdehyde => Propanoyl-CoA. (S)-Methylmalonate semialdehyde + CoA + NAD+ <=> Propanoyl-CoA + CO2 + NADH + H+ (R00935, EC 1.2.1.27). Catalysed by malonate-semialdehyde dehydrogenase (acetylating) / methylmalonate-semialdehyde dehydrogenase: mmsA.
* Succinate <=> Succinyl-CoA. ATP + Succinate + CoA <=> ADP + Orthophosphate + Succinyl-CoA (R00405, EC 6.2.1.5). Catalysed by succinyl-CoA synthetase alpha subunit: DKK66_03065; succinyl-CoA synthetase beta subunit: DKK66_03070.
* Methylglyoxal => Hydroxyacetone. Methylglyoxal + NADPH + H+ <=> Hydroxyacetone + NADP+ (R02528, EC 1.1.1.-). Catalysed by NADP-dependent alcohol dehydrogenase: DKK66_18510.

## Compounds on the reference map, across all species
Acetyl-CoA; Succinate; Thiamin diphosphate; Malonyl-CoA; Succinyl-CoA; beta-Alanine; Propanoyl-CoA; 2-Oxobutanoate; Glycerone phosphate; Propanoate; (S)-Lactate; 3-Oxopropanoate; (S)-Lactaldehyde; Propanal; Acrylic acid; Methylglyoxal; Propane-1,2-diol; (S)-Methylmalonyl-CoA; Propynoate; Lactoyl-CoA; Propenoyl-CoA; 3-Hydroxypropanoate; (R)-Methylmalonyl-CoA; Methylmalonate; 2-Methylcitrate; beta-Alanyl-CoA; Propanoyl phosphate; (Z)-But-2-ene-1,2,3-tricarboxylate; (2S,3R)-3-Hydroxybutane-1,2,3-tricarboxylate; Hydroxyacetone; 3-Hydroxypropionyl-CoA; Propane-1-ol; Propionyladenylate; 2-Hydroxybutanoic acid; 3-Oxopropionyl-CoA; (S)-Methylmalonate semialdehyde; Enzyme N6-(lipoyl)lysine; Enzyme N6-(dihydrolipoyl)lysine; 2-(alpha-Hydroxypropyl)thiamine diphosphate; Enzyme N6-(S-propyldihydrolipoyl)lysine; 2-Methyl-trans-aconitate

The pathway described above: Propanoate metabolism - Aquitalea sp. USM4
KEGG pathway aqs00640
Class: Metabolism > Carbohydrate metabolism

## Modules complete in this genome
* Methylcitrate cycle (M00982)

## Related pathways
* Glycolysis / Gluconeogenesis; Citrate cycle (TCA cycle); Glycine, serine and threonine metabolism; Cysteine and methionine metabolism; Valine, leucine and isoleucine degradation; beta-Alanine metabolism; Pyruvate metabolism; C5-Branched dibasic acid metabolism; Pantothenate and CoA biosynthesis
